Organism: Physcomitrium patens
Source: MapMan bin assignment (MapMan store resource 542)

Scopolin-hydrolizing beta-glycosyl hydrolase (3):
pp3c11_26130v3.1, pp3c2_34270v3.1, pp3c4_26640v3.1

MapMan bin: Nutrient uptake > transition metal homeostasis > uptake systems > chelation-based strategy > iron-mobilizing coumarin biosynthesis
Identifier: 25.4.1.2.2
Parent bin: Nutrient uptake > transition metal homeostasis > uptake systems > chelation-based strategy
Child terms with annotated genes: Nutrient uptake > transition metal homeostasis > uptake systems > chelation-based strategy > iron-mobilizing coumarin biosynthesis > scopolin-hydrolizing beta-glycosyl hydrolase (BGLU42) (3)
